Pentose Phosphate Pathway (SMP0646292)

Organism: Campylobacter showae CSUNSWCD
Category: Metabolite Pathway / Metabolic
Propagated by homology from SMP0000912

Proteins:
Pyruvate dehydrogenase

Genes in the diagram:
CSUNSWCD_2042

Compounds and other labels in the diagram:
6-Phosphogluconic acid; 6-Phosphonoglucono-D-lactone; Carbon dioxide; Chorismate; D-Erythrose 4-phosphate; D-Glyceraldehyde 3-phosphate; D-Ribose 5-phosphate; D-Ribulose 5-phosphate; D-Sedoheptulose 7-phosphate; Hydrogen Ion; NADP; NADPH; Water; Xylulose 5-phosphate; β-D-Fructose 6-phosphate; β-D-Glucose 6-phosphate